# Pinene, camphor and geraniol degradation - Flavobacterium magnum
KEGG pathway fmg00907
Organism: Flavobacterium magnum (Prokaryotes > Bacteria > Bacteroidota > Flavobacterium)
Genes are placed on KEGG's reference pathway by orthology. The organism may not use every step.
Only part of this genome's gene assignments is listed here.
Class: Metabolism > Metabolism of terpenoids and polyketides

Reactions:
3-Hydroxy-3-(4-methylpent-3-en-1-yl)glutaryl-CoA => 7-Methyl-3-oxo-6-octenoyl-CoA. 3-Hydroxy-3-(4-methylpent-3-en-1-yl)glutaryl-CoA <=> 7-Methyl-3-oxo-6-octenoyl-CoA + Acetate (R08090, EC 4.1.3.4). Catalysed by hydroxymethylglutaryl-CoA lyase: HYN48_09280.
